# Protein kinase C alpha type (Prkca, UniProt P05696)

Organism: Rattus norvegicus
Cofactors: 3 Calcium
EC: 2.7.11.13

## Function
Calcium-activated, phospholipid- and diacylglycerol (DAG)-dependent serine/threonine-protein kinase that is involved in positive and negative regulation of cell proliferation, apoptosis, differentiation, migration and adhesion, cardiac hypertrophy, angiogenesis, platelet function and inflammation, by directly phosphorylating targets such as RAF1, BCL2, CSPG4, TNNT2/CTNT, or activating signaling cascades involving MAPK1/3 (ERK1/2) and RAP1GAP. Depending on the cell type, is involved in cell proliferation and cell growth arrest by positive and negative regulation of the cell cycle. Can promote cell growth by phosphorylating and activating RAF1, which mediates the activation of the MAPK/ERK signaling cascade, and/or by up-regulating CDKN1A, which facilitates active cyclin-dependent kinase (CDK) complex formation. In cells stimulated by the phorbol ester PMA, can trigger a cell cycle arrest program which is associated with the accumulation of the hyper-phosphorylated growth-suppressive form of RB1 and induction of the CDK inhibitors CDKN1A and CDKN1B. Depending on the cell type, exhibits anti-apoptotic function and protects cells from apoptosis by suppressing the p53/TP53-mediated activation of IGFBP3, or mediates anti-apoptotic action by phosphorylating BCL2. During macrophage differentiation induced by macrophage colony-stimulating factor (CSF1), is translocated to the nucleus and is associated with macrophage development. After wounding, translocates from focal contacts to lamellipodia and participates in the modulation of desmosomal adhesion. Plays a role in cell motility by phosphorylating CSPG4, which induces association of CSPG4 with extensive lamellipodia at the cell periphery and polarization of the cell accompanied by increases in cell motility. During chemokine-induced CD4(+) T cell migration, phosphorylates CDC42-guanine exchange factor DOCK8 resulting in its dissociation from LRCH1 and the activation of GTPase CDC42 (By similarity). Negatively regulates myocardial contractility and positively regulates angiogenesis, platelet aggregation and thrombus formation in arteries. Mediates hypertrophic growth of neonatal cardiomyocytes, in part through a MAPK1/3 (ERK1/2)-dependent signaling pathway, and upon PMA treatment, is required to induce cardiomyocyte hypertrophy up to heart failure and death, by increasing protein synthesis, protein-DNA ratio and cell surface area. Regulates cardiomyocyte function by phosphorylating cardiac troponin T (TNNT2/CTNT), which induces significant reduction in actomyosin ATPase activity, myofilament calcium sensitivity and myocardial contractility. In angiogenesis, is required for full endothelial cell migration, adhesion to vitronectin (VTN), and vascular endothelial growth factor A (VEGFA)-dependent regulation of kinase activation and vascular tube formation. Involved in the stabilization of VEGFA mRNA at post-transcriptional level and mediates VEGFA-induced cell proliferation. In the regulation of calcium-induced platelet aggregation, mediates signals from the CD36/GP4 receptor for granule release, and activates the integrin heterodimer ITGA2B-ITGB3 through the RAP1GAP pathway for adhesion. During response to lipopolysaccharides (LPS), may regulate selective LPS-induced macrophage functions involved in host defense and inflammation. But in some inflammatory responses, may negatively regulate NF-kappa-B-induced genes, through IL1A-dependent induction of NF-kappa-B inhibitor alpha (NFKBIA/IKBA). Upon stimulation with 12-O-tetradecanoylphorbol-13-acetate (TPA), phosphorylates EIF4G1, which modulates EIF4G1 binding to MKNK1 and may be involved in the regulation of EIF4E phosphorylation. Phosphorylates KIT, leading to inhibition of KIT activity. Phosphorylates ATF2 which promotes cooperation between ATF2 and JUN, activating transcription.

## Reactions it takes part in
Mono- and diglycerides => Protein kinase C alpha type

## Regulation
PIP2(16:0/20:3(8Z,11Z,14Z)) activates (+) [Protein kinase C alpha type:protein kinase C beta]